A KEGG organism pathway
Organism: Nestor notabilis (Kea) (Eukaryotes > Animals > Birds > Psittaciformes)
Derived from the reference map by orthology, which does not show that the pathway is active here.

Reactions
* OPC8-CoA => trans-2-Enoyl-OPC8-CoA. OPC8-CoA + FAD <=> trans-2-Enoyl-OPC8-CoA + FADH2 (R07888, EC 1.3.3.6). Catalysed by acyl-CoA oxidase: ACOX1 (104403446), ACOX3 (104403666).
* 3-Oxo-OPC8-CoA => OPC6-CoA. OPC6-CoA + Acetyl-CoA <=> CoA + 3-Oxo-OPC8-CoA (R07891, EC 2.3.1.16). Catalysed by acetyl-CoA acyltransferase 1: ACAA1 (104408324).
* OPC6-CoA => trans-2-Enoyl-OPC6-CoA. OPC6-CoA + FAD <=> trans-2-Enoyl-OPC6-CoA + FADH2 (R07892, EC 1.3.3.6). Catalysed by acyl-CoA oxidase: ACOX1, ACOX3.
* 3-Oxo-OPC6-CoA => OPC4-CoA. OPC4-CoA + Acetyl-CoA <=> CoA + 3-Oxo-OPC6-CoA (R07895, EC 2.3.1.16). Catalysed by acetyl-CoA acyltransferase 1: ACAA1.
* OPC4-CoA => trans-2-Enoyl-OPC4-CoA. OPC4-CoA + FAD <=> trans-2-Enoyl-OPC4-CoA + FADH2 (R07896, EC 1.3.3.6). Catalysed by acyl-CoA oxidase: ACOX1, ACOX3.
* 3-Oxo-OPC4-CoA => (+)-7-Isojasmonic acid CoA. (+)-7-Isojasmonic acid CoA + Acetyl-CoA <=> CoA + 3-Oxo-OPC4-CoA (R07899, EC 2.3.1.16). Catalysed by acetyl-CoA acyltransferase 1: ACAA1.
* (9Z,12Z,15Z)-Octadecatrienoic acid => Stearidonic acid. (9Z,12Z,15Z)-Octadecatrienoic acid + Reduced acceptor + Oxygen <=> Stearidonic acid + Acceptor + 2 H2O (R07861, EC 1.14.19.-). Catalysed by acyl-CoA 6-desaturase (Delta-6 desaturase): 104413574.
* Phosphatidylcholine => (9Z,12Z,15Z)-Octadecatrienoic acid. Phosphatidylcholine + H2O <=> 1-Acyl-sn-glycero-3-phosphocholine + (9Z,12Z,15Z)-Octadecatrienoic acid (R07859, EC 3.1.1.4). Catalysed by secretory phospholipase A2: PLA2G12A (104399243), PLA2G12B (104399318), 104400275, 104400805, PLA2G1B (104404287), PLA2G2A (104411519), 104411520; cytosolic phospholipase A2: 104400190, 104401234, 104406443, 104406772, 104406773, PLA2G4F (104408794), 104408796, 104408827, PLA2G4A (104410211); calcium-independent phospholipase A2: PLA2G6 (104408167).

Name of this pathway: alpha-Linolenic acid metabolism - Nestor notabilis (Kea)
KEGG pathway nnt00592
Class: Metabolism > Lipid metabolism
